CO2 fixation into oxaloacetate (anaplerotic)

Organism: Catharanthus roseus
Source: CroseusCyc enzyme list, placed on PMN pathways by enzyme name (computationally predicted pathway/genome database)

Identifier: PWYQT-4429
Synonyms: CO2 fixation into oxaloacetic acid (anaplerotic)
Pathway class: CO2 Fixation
Evidence in the reference record: experimental
References: PMID 12913167

Summary (from the reference record of this pathway):
This anapleurotic pathway replenishes the intermediates of the TCA cycle II (plants and fungi). Whereas in the leaves of C4 and CAM plants, the phosphoenolpyruvate carboxylase catalyzes the primary fixation of atmospheric CO2, in most non-photosynthetic tissues and in the leaves of C3 plants, it is the major anapleurotic enzyme for the replenishement of intermediates of the TCA cycle via oxaloacetate. A number of genes have been identified in Arabidopsis thaliana that are predicted to encore phosphoenolpyruvate carboxylases [PMID 16283377]. However, to date, none of their gene products have been confirmed to catalyze the predicted activity.

Reaction steps:
1. CO2 + H2O <=> hydrogen carbonate + H+ (EC 4.2.1.1; RXN0-5224)
   enzyme: carbonic anhydrase, encoded by CRO_137921, CRO_125320, CRO_130674, CRO_116298, CRO_129079, CRO_128517, CRO_106207, CRO_113950
2. phosphoenolpyruvate + hydrogen carbonate => phosphate + oxaloacetate (EC 4.1.1.31; PEPCARBOX-RXN)
   enzyme: phosphoenolpyruvate carboxylase, encoded by CRO_111683, CRO_103993, CRO_133421

Genes (11): CRO_137921, CRO_125320, CRO_130674, CRO_116298, CRO_129079, CRO_128517, CRO_106207, CRO_113950, CRO_111683, CRO_103993, CRO_133421
